One subsystem of EMBL GEMs Martelella endophytica YC6887, a genome-scale metabolic model of Martelella endophytica YC6887: 3 reactions and 3 genes.
The model file names no subsystems; reactions are grouped by the subsystem or pathway that their identifiers have in BiGG, VMH, KEGG or MetaCyc, so a group may be only a fragment of its pathway.

reaction | equation | compartment | EC | gene rule | PMID
Ribitol transport in via proton symporter | H+ [extracellular space] + Ribitol [extracellular space] => H+ [cytosol] + Ribitol [cytosol] | several | - | - | -
Ribitol dehydrogenase | NAD+ + Ribitol <=> H+ + NADH + D-Ribulose | cytosol | 1.1.1.56 | WP_045679403.1 | -
RBK Dr | ATP + D-Ribulose => ADP + H+ + D-Ribulose 5-phosphate | cytosol | 2.7.1.16, 2.7.1.47 | WP_045679864.1 or WP_045683859.1 | -

Subsystem: Pentose and glucuronate interconversions